Organism: Kinneretia DAIF2, genome GCF_015624425.1 (Betaproteobacteria); 7 of 8 orthologous groups of one pathway present.

- UbiE, Ubiquinone/menaquinone biosynthesis C-methylase UbiE/MenG (COG2226): G8A07_RS07080 (WP_195796354.1, 237 aa), G8A07_RS07505 (WP_195796432.1, 288 aa), G8A07_RS10455 (WP_195796939.1, 270 aa), G8A07_RS12175 (WP_195797244.1, 342 aa), G8A07_RS12935 (WP_195797380.1, 210 aa), G8A07_RS19145 (WP_195793585.1, 286 aa), G8A07_RS20765 (WP_195793863.1, 243 aa), G8A07_RS21285 (WP_195793954.1, 424 aa), G8A07_RS24350 (WP_195794498.1, 205 aa), G8A07_RS24540 (WP_195794534.1, 268 aa), G8A07_RS24955 (WP_195794604.1, 194 aa)
- CypX, Cytochrome P450 (COG2124; EC 1.14.14.46): G8A07_RS01530 (WP_195795384.1, 476 aa), G8A07_RS02905 (WP_195795630.1, 465 aa)
  a C2-C8-saturated long-chain fatty acyl-[ACP] + 2 reduced [flavodoxin] + 3 O2 = 6-carboxyhexanoyl-[ACP] + a fatty aldehyde + 2 oxidized [flavodoxin] + 3 H2O + 3 H(+)
- BioF, 7-keto-8-aminopelargonate synthetase (COG0156; EC 2.3.1.47): G8A07_RS09900 (WP_195796843.1, 427 aa), G8A07_RS12230 (WP_195797255.1, 511 aa), G8A07_RS15910 (WP_195793013.1, 401 aa), G8A07_RS23920 (WP_195794421.1, 404 aa)
  6-carboxyhexanoyl-[ACP] + L-alanine + H(+) = (8S)-8-amino-7-oxononanoate + holo-[ACP] + CO2
- BioA, Adenosylmethionine-8-amino-7-oxononanoate aminotransferase (COG0161; EC 2.6.1.62): G8A07_RS16340 (WP_195793092.1, 436 aa), G8A07_RS16355 (WP_195793095.1, 465 aa), G8A07_RS23925 (WP_195794422.1, 446 aa)
  (8S)-8-amino-7-oxononanoate + S-adenosyl-L-methionine = S-adenosyl-4-methylsulfanyl-2-oxobutanoate + (7R,8S)-7,8-diammoniononanoate
- BioD, Dethiobiotin synthetase (COG0132; EC 6.3.3.3): G8A07_RS23915 (WP_195794420.1, 233 aa)
  (7R,8S)-7,8-diammoniononanoate + CO2 + ATP = (4R,5S)-dethiobiotin + ADP + phosphate + 3 H(+)
- BioB, Biotin synthase (COG0502; EC 2.8.1.6): G8A07_RS23910 (WP_195794419.1, 346 aa)
  (4R,5S)-dethiobiotin + (sulfur carrier)-SH + 2 reduced [2Fe-2S]-[ferredoxin] + 2 S-adenosyl-L-methionine = (sulfur carrier)-H + biotin + 2 5'-deoxyadenosine + 2 L-methionine + 2 oxidized [2Fe-2S]-[ferredoxin]
- BirA2, Biotin-protein ligase (COG0340; EC 6.3.4.15): G8A07_RS25385 (WP_195794684.1, 294 aa)
  biotin + L-lysyl-[protein] + ATP = N(6)-biotinyl-L-lysyl-[protein] + AMP + diphosphate + H(+)
Not found in this genome: BioW (COG1424)

Pathway or system: Biotin biosynthesis.
